Chloroalkane and chloroalkene degradation - Macrococcus sp. IME1552
KEGG pathway macr00625
Organism: Macrococcus sp. IME1552 (Prokaryotes > Bacteria > Bacilli > Macrococcus)
Genes are placed on KEGG's reference pathway by orthology. The organism may not use every step.
Class: Metabolism > Xenobiotics biodegradation and metabolism

## Reactions
- Chloroacetaldehyde => Chloroacetic acid. Chloroacetaldehyde + NAD+ + H2O <=> Chloroacetic acid + NADH + H+ (R05286, EC 1.2.1.3). Catalysed by aldehyde dehydrogenase (NAD+): BHM04_07695.
- trans-3-Chloro-2-propene-1-ol => trans-3-Chloroallyl aldehyde. trans-3-Chloro-2-propene-1-ol + NAD+ <=> trans-3-Chloroallyl aldehyde + NADH + H+ (R05233, EC 1.1.1.1). Catalysed by S-(hydroxymethyl)glutathione dehydrogenase / alcohol dehydrogenase: BHM04_10210; alcohol dehydrogenase, propanol-preferring: BHM04_07700.
- trans-3-Chloroallyl aldehyde => trans-3-Chloroacrylic acid. trans-3-Chloroallyl aldehyde + H2O <=> trans-3-Chloroacrylic acid + 2 H+ (R05237, EC 1.2.1.3). Catalysed by aldehyde dehydrogenase (NAD+): BHM04_07695.
- cis-3-Chloro-2-propene-1-ol => cis-3-Chloroallyl aldehyde. cis-3-Chloro-2-propene-1-ol + NAD+ <=> cis-3-Chloroallyl aldehyde + NADH + H+ (R05234, EC 1.1.1.1). Catalysed by S-(hydroxymethyl)glutathione dehydrogenase / alcohol dehydrogenase: BHM04_10210; alcohol dehydrogenase, propanol-preferring: BHM04_07700.
- cis-3-Chloroallyl aldehyde => cis-3-Chloroacrylic acid. cis-3-Chloroallyl aldehyde + H2O <=> cis-3-Chloroacrylic acid + 2 H+ (R05238, EC 1.2.1.3). Catalysed by aldehyde dehydrogenase (NAD+): BHM04_07695.
